A KEGG organism pathway
Organism: Methanococcoides mangrovi FTZ1
The steps and any description are KEGG's general ones. This genome's genes are matched to them by orthology.
Only part of this genome's gene assignments is listed here.

Reactions:
  D-Glyceraldehyde 3-phosphate <=> Glycerone phosphate (R01015, EC 5.3.1.1). Catalysed by triosephosphate isomerase (TIM): tpiA (ACR3I3_01820).

Name of this pathway: Carbon fixation in photosynthetic organisms - Methanococcoides mangrovi FTZ1
KEGG pathway mmap00710
Class: Metabolism > Energy metabolism
